L-isoleucine biosynthesis in Cucurbita moschata

Class: Amino-acid biosynthesis. Proteins placed by automatic annotation (unreviewed entries).

Sub-pathway: 2-oxobutanoate from L-threonine
Step 1 of 1: threonine ammonia-lyase (EC 4.3.1.19). Genes: LOC111433136 (A0A6J1ECR5), LOC111433135 (A0A6J1EDB3), LOC111433137 (A0A6J1EGE8), LOC111463330 (A0A6J1HES9)
  L-threonine = 2-oxobutanoate + NH4(+) [RHEA:22108]

Sub-pathway: L-isoleucine from 2-oxobutanoate
Step 1 of 4: acetolactate synthase (EC 2.2.1.6). Genes: LOC111429848 (A0A6J1E203), LOC111436437 (A0A6J1EVS1)
  2 pyruvate + H(+) = (2S)-2-acetolactate + CO2 [RHEA:25249]
Step 2 of 4: ketol-acid reductoisomerase (NADP(+)) (EC 1.1.1.86); ketol-acid reductoisomerase [NAD(P)(+)] (EC 1.1.1.383). Genes: LOC111437112 (A0A6J1ERD5), LOC111455167 (A0A6J1GKD7)
  (2R)-2,3-dihydroxy-3-methylbutanoate + NADP(+) = (2S)-2-acetolactate + NADPH + H(+) [RHEA:22068]
  (2R,3R)-2,3-dihydroxy-3-methylpentanoate + NADP(+) = (S)-2-ethyl-2-hydroxy-3-oxobutanoate + NADPH + H(+) [RHEA:13493]
Step 3 of 4: dihydroxy-acid dehydratase (EC 4.2.1.9). Genes: LOC111443584 (A0A6J1F9T6)
  (2R)-2,3-dihydroxy-3-methylbutanoate = 3-methyl-2-oxobutanoate + H2O [RHEA:24809]
  (2R,3R)-2,3-dihydroxy-3-methylpentanoate = (S)-3-methyl-2-oxopentanoate + H2O [RHEA:27694]
Step 3 of 4: dihydroxy-acid dehydratase (EC 4.2.1.9). Genes: LOC111432139 (A0A6J1EA08)
  (2R,3R)-2,3-dihydroxy-3-methylpentanoate = (S)-3-methyl-2-oxopentanoate + H2O [RHEA:27694]
  (2R)-2,3-dihydroxy-3-methylbutanoate = 3-methyl-2-oxobutanoate + H2O [RHEA:24809]

Not placed at a step:
Other members. Genes: LOC111432255 (A0A6J1EAN7), LOC111439566 (A0A6J1EY73), LOC111461304 (A0A6J1HBD4)
